UMP biosynthesis via salvage pathway in Candidatus Kurthia intestinigallinarum

Class: Pyrimidine metabolism. Proteins placed by automatic annotation (unreviewed entries).

Sub-pathway: UMP from uracil
Step 1 of 1: uracil phosphoribosyltransferase (EC 2.4.2.9). Genes: upp (QI30_12105, A0A433RU21)
  UMP + diphosphate = 5-phospho-alpha-D-ribose 1-diphosphate + uracil [RHEA:13017]

Sub-pathway: UMP from uridine
Step 1 of 1: uridine/cytidine kinase (EC 2.7.1.48). Genes: udk (QI30_13350, A0A433RS29)
  cytidine + ATP = CMP + ADP + H(+) [RHEA:24674]
  uridine + ATP = UMP + ADP + H(+) [RHEA:16825]
